Tetrahydrofolate biosynthesis in Planktothrix agardhii NIVA-CYA 126/8

Class: Cofactor biosynthesis. Proteins placed by automatic annotation (unreviewed entries).

Sub-pathway: 2-amino-4-hydroxy-6-hydroxymethyl-7,8-dihydropteridine diphosphate from 7,8-dihydroneopterin triphosphate
Step 4 of 4: 2-amino-4-hydroxy-6-hydroxymethyldihydropteridine diphosphokinase (EC 2.7.6.3). Genes: folK (A19Y_2276, A0A073CT56)
  6-hydroxymethyl-7,8-dihydropterin + ATP = (7,8-dihydropterin-6-yl)methyl diphosphate + AMP + H(+) [RHEA:11412]

Sub-pathway: 7,8-dihydrofolate from 2-amino-4-hydroxy-6-hydroxymethyl-7,8-dihydropteridine diphosphate and 4-aminobenzoate
Step 1 of 2: dihydropteroate synthase (EC 2.5.1.15). Genes: A19Y_0726 (A0A073CCR2)
  (7,8-dihydropterin-6-yl)methyl diphosphate + 4-aminobenzoate = 7,8-dihydropteroate + diphosphate [RHEA:19949]
